A KEGG organism pathway
Organism: Mugil cephalus (flathead mullet) (Eukaryotes > Animals > Fishes > other Teleostei)
Projected from a reference pathway through KEGG orthologs, so not all of it need apply to this organism.

## Reactions
Thiamin monophosphate => Thiamine. Thiamin monophosphate + H2O <=> Thiamine + Orthophosphate (R02135, EC 3.1.3.1, 3.1.3.2). Catalysed by alkaline phosphatase: alpl (125007167), alpi.1 (125008908), 125010027, alp3 (125012985); low molecular weight phosphotyrosine protein phosphatase: acp1 (124999396).
Thiamine => Thiamin diphosphate. ATP + Thiamine <=> AMP + Thiamin diphosphate (R00619, EC 2.7.6.2). Catalysed by thiamine pyrophosphokinase: tpk1 (124995521).
Thiamin diphosphate => Thiamin monophosphate. Thiamin diphosphate + H2O <=> Thiamin monophosphate + Orthophosphate (R00615, EC 3.6.1.15). Catalysed by nucleoside-triphosphatase: ntpcr (125018847).
Thiamin triphosphate => Thiamin diphosphate. Thiamin triphosphate + H2O <=> Thiamin diphosphate + Orthophosphate (R00618, EC 3.6.1.28). Catalysed by thiamine-triphosphatase: thtpa (124995403).
Thiamin diphosphate => Thiamin triphosphate. Thiamin diphosphate + ADP <=> Thiamin triphosphate + AMP (R11319, EC 2.7.4.3). Catalysed by adenylate kinase: ak1 (124996659), 124998700, ak4 (125009755), ak5 (125010787), ak8 (125012683), ak2 (125020518), ak7b (125023791).
[Enzyme]-cysteine + L-Cysteine => [Enzyme]-S-sulfanylcysteine. [Enzyme]-cysteine + L-Cysteine <=> [Enzyme]-S-sulfanylcysteine + L-Alanine (R07460, EC 2.8.1.7). Catalysed by cysteine desulfurase: nfs1 (125006256).

## Compounds on the reference map, across all species
NAD+; Pyridoxal phosphate; Pyruvate; Glycine; Thiamin diphosphate; L-Tyrosine; L-Cysteine; D-Glyceraldehyde 3-phosphate; Thiamine; Thiamin monophosphate; 4-Amino-5-hydroxymethyl-2-methylpyrimidine; Thiamine acetic acid; Thiamin triphosphate; Aminoimidazole ribotide; 5-(2-Hydroxyethyl)-4-methylthiazole; 4-Methyl-5-(2-phosphooxyethyl)thiazole; 4-Amino-2-methyl-5-(phosphooxymethyl)pyrimidine; 4-Amino-5-hydroxymethyl-2-methylpyrimidine diphosphate; Thiamine aldehyde; 1-Deoxy-D-xylulose 5-phosphate; Iminoglycine; Sulfur-carrier protein; [Enzyme]-cysteine; [Enzyme]-S-sulfanylcysteine; Adenylyl-[sulfur-carrier protein]; Thiocarboxy-[sulfur-carrier protein]; N-Formyl-4-amino-5-aminomethyl-2-methylpyrimidine; 2-[(2R,5Z)-2-Carboxy-4-methylthiazol-5(2H)-ylidene]ethyl phosphate; 2-(2-Carboxy-4-methylthiazol-5-yl)ethyl phosphate; 4-Amino-5-aminomethyl-2-methylpyrimidine; ADP-5-ethyl-4-methylthiazole-2-carboxylate

Name of this pathway: Thiamine metabolism - Mugil cephalus (flathead mullet)
KEGG pathway mcep00730
Class: Metabolism > Metabolism of cofactors and vitamins

## Related pathways
Glycolysis / Gluconeogenesis; Purine metabolism; Glycine, serine and threonine metabolism; Cysteine and methionine metabolism; Phenylalanine, tyrosine and tryptophan biosynthesis; Vitamin B6 metabolism
